Organism: Zoysia japonica ssp. nagirizaki
Source: MapMan bin assignment (PLAZA 5.0)

Component SCD1 (1):
Zjn_sc00036.1.g03910.1.am.mkhc

MapMan bin: Vesicle trafficking > exocytic trafficking > exocytosis regulation > Exocyst-associated SCD complex
Identifier: 22.5.2.1
Parent bin: Vesicle trafficking > exocytic trafficking > exocytosis regulation
Child terms with annotated genes: Vesicle trafficking > exocytic trafficking > exocytosis regulation > Exocyst-associated SCD complex > component SCD1 (1)
